Pathway: Flagellar assembly - Psychrobacillus psychrotolerans
KEGG pathway ppst02040
Organism: Psychrobacillus psychrotolerans (Prokaryotes > Bacteria > Bacilli > Psychrobacillus)
Genes are placed on KEGG's reference pathway by orthology. The organism may not use every step.
Only part of this genome's gene assignments is listed here.
Class: Cellular Processes > Cell motility

[Genes]
  rpoD (ACN6MU_07670): RNA polymerase primary sigma factor [K03086]
